One subsystem of EMBL GEMs Alcanivorax pacificus W11 5, a genome-scale metabolic model of Alcanivorax pacificus W11 5: 6 reactions and 5 genes.
The model file names no subsystems; reactions are grouped by the subsystem or pathway that their identifiers have in BiGG, VMH, KEGG or MetaCyc, so a group may be only a fragment of its pathway.

1. Glucose 6 phosphate isomerase, EC 5.3.1.9
   D-Glucose 6-phosphate ⇌ Beta D glucose 6 phosphate  (cytosol)
   Genes: WP_008735150.1

2. Ribose-5-phosphate isomerase, EC 5.3.1.6
   Alpha-D-Ribose 5-phosphate ⇌ D-Ribulose 5-phosphate  (cytosol)
   Genes: WP_008740126.1

3. Ribulose 5-phosphate 3-epimerase, EC 5.1.3.1
   D-Ribulose 5-phosphate ⇌ D-Xylulose 5-phosphate  (cytosol)
   Genes: WP_008733686.1

4. Transketolase, EC 2.2.1.1
   Alpha-D-Ribose 5-phosphate + D-Xylulose 5-phosphate ⇌ Glyceraldehyde 3-phosphate + Sedoheptulose 7-phosphate  (cytosol)
   Genes: WP_008740108.1

5. Transaldolase, EC 2.2.1.2
   Glyceraldehyde 3-phosphate + Sedoheptulose 7-phosphate ⇌ D-Erythrose 4-phosphate + D-Fructose 6-phosphate  (cytosol)
   Genes: WP_008735801.1

6. Transketolase, EC 2.2.1.1
   D-Erythrose 4-phosphate + D-Xylulose 5-phosphate ⇌ D-Fructose 6-phosphate + Glyceraldehyde 3-phosphate  (cytosol)
   Genes: WP_008740108.1

Genes: WP_008735150.1, WP_008733686.1, WP_008740126.1, WP_008735801.1, WP_008740108.1

Subsystem: Pentose phosphate pathway